A KEGG organism pathway
Organism: Pelecanus crispus (Dalmatian pelican) (Eukaryotes > Animals > Birds > other Neoaves)
Genes are placed on KEGG's reference pathway by orthology. The organism may not use every step.

Interactions and regulation (reference wiring, genes placed by orthology)
  CASP3 activates XKR8 group (XKR8, XKR9, XKR6, XKR4).
  CASP3 inhibits ATP8A2 group (ATP8A2, ATP11B, ATP11C, ATP11A).
  XKR8 group binds BSG.
  XKR8 group changes state to Phosphatidylserine.
  Phosphatidylserine binds MFGE8, GAS6, PROS1, 104026401 [TIMD4] and STAB1/STAB2.
  MFGE8 binds ITGAV.
  ITGAV binds ITGB3.
  ITGB3 binds PTK2.
  PTK2 phosphorylates BCAR1.
  BCAR1 binds CRKL/CRK.
  GAS6 binds TYRO3.
  PROS1 binds TYRO3.
  104026401 [TIMD4] activates RAC1.
  RAC1 activates ABCA1.
  STAB1/STAB2 binds GULP1.
  GULP1 activates RAC1.
  ATP8A2 group binds CDC50A/104033494 [TMEM30].
  ATP8A2 group changes state to Phosphatidylserine.
  ATP binds P2RY2/P2RY6/P2RY12.
  UTP binds P2RY2/P2RY6/P2RY12.
  Sphingosine 1-phosphate binds S1PR1.
  S1PR1 activates NFATC2/NFATC1.
  NFATC2/NFATC1 induces expression of HIF1A/ARNT.
  104036065 [CX3CL1] binds CX3CR1.
  THBS1 binds CD36.
  CD36 indirectly activates MAP2K1/MAP2K2.
  MAP2K1/MAP2K2 phosphorylates MAPK1.
  MAPK1 indirectly induces expression of PTGS2 and ATP2A2/ATP2A3.
  PTGS2 indirectly activates Prostaglandin E2.
  Prostaglandin E2 activates PTGER4.
  PTGER4 indirectly activates CREB1.
  ATP2A2/ATP2A3 indirectly inhibits CAMK2G/CAMK2D/CAMK2A.
  CAMK2G/CAMK2D/CAMK2A phosphorylates MAPK11 group (MAPK11, MAPK12, MAPK13, MAPK14).
  MAPK11 group phosphorylates MAPKAPK2.
  MAPKAPK2 changes state to ALOX5 (phosphorylation).
  ANO6 group (ANO6, ANO3, ANO4, ANO7, ANO9) changes state to Phosphatidylserine.
  CALR3 binds C1QA/C1QB/C1QC.
  C1QA/C1QB/C1QC binds SCARF1.
  SCARF1 binds GULP1.
  PECAM1 binds PECAM1.
  PECAM1 activates PTPN6.
  MEGF11/MEGF10 binds C1QA/C1QB/C1QC and GULP1.
  JAK2 phosphorylates MAPK1.
  RAB5A/RAB5C binds TGFBRAP1 group (TGFBRAP1, VPS11, VPS18, VPS33A).
  DUSP7 group (DUSP7, DUSP4, DUSP5, DUSP16) inhibits MAPK1.
  NAD+ activates SIRT1.
  SIRT1 activates PBX1.
  PBX1 induces expression of IL10.
  SLC66A1/104029405 [PQLC2] changes state to L-Arginine.
  VPS11 group (VPS11, VPS18, VPS33A, VPS39, VPS41) binds RAB7A/RAB7B.
  LIPA/104032393 [LIPA] activates NR1H3 and PPARD/PPARG.
  NR1H3 induces expression of ABCA1.
  PLA2G15 activates PPARD/PPARG.
  PPARG binds RXRA.
  PPARG induces expression of GAS6, MFGE8 and CD36.

Genes
  CASP3 (104030021): caspase-3 [K02187; EC 3.4.22.56]
  104029010: LOW QUALITY PROTEIN: caspase-3-like [K04397; EC 3.4.22.60]
  CASP7 (104032746): caspase-7 [K04397; EC 3.4.22.60]
  104024129: caspase-1-like [K01370; EC 3.4.22.36]
  PANX1 (104033245): pannexin-1 [K03443]
  P2RY2 (104038554): P2Y purinoceptor 2 [K04269]
  P2RY6 (104036674): P2Y purinoceptor 6 [K04272]
  P2RY12 (104026210): P2Y purinoceptor 12 [K04298]
  S1PR1 (104037705): sphingosine 1-phosphate receptor 1 [K04288]
  PLA2G6 (104038392): 85/88 kDa calcium-independent phospholipase A2 isoform X1 [K16343; EC 3.1.1.4]
  ABCA1 (104036546): ATP-binding cassette sub-family A member 1 [K05641]
  GPR132 (104030093): probable G-protein coupled receptor 132 [K08426]
  ADAM17 (104031903): disintegrin and metalloproteinase domain-containing protein 17 [K06059; EC 3.4.24.86]
  ADAM10 (104023999): disintegrin and metalloproteinase domain-containing protein 10 [K06704; EC 3.4.24.81]
  104036065: flocculation protein FLO11-like [K05508]
  CX3CR1 (104027980): CX3C chemokine receptor 1 [K04192]
  NFATC2 (104032437): nuclear factor of activated T-cells, cytoplasmic 2 [K17332]
  NFATC1 (104027441): uncharacterized protein LOC104027441 [K04446]
  NFATC1 (104038690): nuclear factor of activated T-cells, cytoplasmic 1 [K04446]
  HIF1A (104026748): hypoxia-inducible factor 1-alpha [K08268]
  ARNT (104027098): aryl hydrocarbon receptor nuclear translocator isoform X1 [K09097]
  JAK2 (104030110): tyrosine-protein kinase JAK2 [K04447; EC 2.7.10.2]
  MAPK1 (104038181): mitogen-activated protein kinase 1 [K04371; EC 2.7.11.24]
  PPARG (104030690): peroxisome proliferator-activated receptor gamma [K08530]
  RXRA (104032362): retinoic acid receptor RXR-alpha [K08524]
  MFGE8 (104032989): LOW QUALITY PROTEIN: lactadherin-like [K17253]
  GAS6 (104038553): growth arrest-specific protein 6 [K05464]
  CD36 (104036139): LOW QUALITY PROTEIN: platelet glycoprotein 4-like [K06259]
  THBS1 (104030852): thrombospondin-1 [K16857]
  MAP2K1 (104025495): dual specificity mitogen-activated protein kinase kinase 1 [K04368; EC 2.7.12.2]
  MAP2K2 (104024608): dual specificity mitogen-activated protein kinase kinase 2 [K04369; EC 2.7.12.2]
  PTGS2 (104037256): prostaglandin G/H synthase 2 isoform X1 [K11987; EC 1.14.99.1]
  PTGER4 (104026600): prostaglandin E2 receptor EP4 subtype-like [K04261]
  CREB1 (104037516): cyclic AMP-responsive element-binding protein 1 isoform X1 [K05870]
  ATP2A2 (104035736): LOW QUALITY PROTEIN: sarcoplasmic/endoplasmic reticulum calcium ATPase 2-like [K05853; EC 7.2.2.10]
  ATP2A3 (104037269): sarcoplasmic/endoplasmic reticulum calcium ATPase 3 [K05853; EC 7.2.2.10]
  CAMK2G (104029125): calcium/calmodulin-dependent protein kinase type II subunit delta [K04515; EC 2.7.11.17]
  CAMK2D (104029451): calcium/calmodulin-dependent protein kinase type II subunit delta-like [K04515; EC 2.7.11.17]
  CAMK2A (104030259): calcium/calmodulin-dependent protein kinase type II subunit alpha [K04515; EC 2.7.11.17]
  MAPK11 (104025822): mitogen-activated protein kinase 11-like [K04441; EC 2.7.11.24]
  MAPK12 (104027053): mitogen-activated protein kinase 12 [K04441; EC 2.7.11.24]
  MAPK13 (104038309): mitogen-activated protein kinase 13 [K04441; EC 2.7.11.24]
  MAPK14 (104038310): mitogen-activated protein kinase 14 [K04441; EC 2.7.11.24]
  MAPKAPK2 (104027126): LOW QUALITY PROTEIN: MAP kinase-activated protein kinase 2-like [K04443; EC 2.7.11.1]
  ALOX5 (104029677): arachidonate 5-lipoxygenase [K00461; EC 1.13.11.34]
  DUSP7 (104026306): dual specificity protein phosphatase 7 [K04459; EC 3.1.3.16, 3.1.3.48]
  DUSP4 (104030608): dual specificity protein phosphatase 4 [K04459; EC 3.1.3.16, 3.1.3.48]
  DUSP5 (104037345): dual specificity protein phosphatase 5 [K04459; EC 3.1.3.16, 3.1.3.48]
  DUSP16 (104037548): dual specificity protein phosphatase 16 [K04459; EC 3.1.3.16, 3.1.3.48]
  ANO6 (104032633): anoctamin-6 [K19500]
  ANO3 (104035543): anoctamin-3-like [K19498]
  ANO4 (104036501): anoctamin-4 [K19499]
  ANO7 (104028297): LOW QUALITY PROTEIN: anoctamin-7 [K19501]
  ANO9 (104036366): anoctamin-9 [K19503]
  BSG (104028842): basigin [K06535]
  XKR8 (104027092): XK-related protein 8 [K26813]
  XKR9 (104024255): XK-related protein 9 [K26814]
  XKR6 (104027851): XK-related protein 6 [K26811]
  XKR4 (104034871): XK-related protein 4 [K26811]
  ATP8A2 (104036607): phospholipid-transporting ATPase IB [K14802; EC 7.6.2.1]
  ATP11B (104028311): probable phospholipid-transporting ATPase IF [K26934; EC 7.6.2.1]
  ATP11C (104030544): phospholipid-transporting ATPase IG [K26934; EC 7.6.2.1]
  ATP11A (104039225): probable phospholipid-transporting ATPase IH [K26934; EC 7.6.2.1]
  CDC50A (104025932): cell cycle control protein 50A [K26935]
  104033494: cell cycle control protein 50C-like [K26935]
  PROS1 (104037290): vitamin K-dependent protein S [K03908]
  ITGAV (104037829): LOW QUALITY PROTEIN: integrin alpha-V-like [K06487]
  ITGB3 (104034902): integrin beta-3 [K06493]
  TYRO3 (104037971): tyrosine-protein kinase receptor TYRO3 [K05116; EC 2.7.10.1]
  104026401: T-cell immunoglobulin and mucin domain-containing protein 4-like [K26936]
  STAB1 (104039130): stabilin-1-like [K19020]
  STAB2 (104037566): stabilin-2 [K19013]
  PTK2 (104037500): focal adhesion kinase 1 [K05725; EC 2.7.10.2]
  BCAR1 (104036011): breast cancer anti-estrogen resistance protein 1 [K05726]
  CRKL (104024293): crk-like protein [K04438]
  CRK (104026790): LOW QUALITY PROTEIN: adapter molecule crk-like [K04438]
  RAC1 (104037163): ras-related C3 botulinum toxin substrate 1 [K04392]
  104025829: disintegrin and metalloproteinase domain-containing protein 9-like [K06834; EC 3.4.24.-]
  ADAM9 (104028492): LOW QUALITY PROTEIN: disintegrin and metalloproteinase domain-containing protein 9 [K06834; EC 3.4.24.-]
  CALR3 (104024051): calreticulin [K08057]
  C1QA (104031496): complement C1q subcomponent subunit A [K03986]
  C1QB (104031495): complement C1q subcomponent subunit B [K03987]
  C1QC (104031493): complement C1q subcomponent subunit C [K03988]
  MEGF11 (104027632): multiple epidermal growth factor-like domains protein 11 [K24068]
  MEGF10 (104038676): multiple epidermal growth factor-like domains protein 10 [K24068]
  SCARF1 (104036458): LOW QUALITY PROTEIN: scavenger receptor class F member 1-like [K24318]
  GULP1 (104024834): PTB domain-containing engulfment adapter protein 1 [K23285]
  RAB17 (104027442): ras-related protein Rab-17 [K07909]
  RAB5A (104032836): ras-related protein Rab-5A isoform X1 [K07887]
  RAB5C (104026117): ras-related protein Rab-5C isoform X1 [K07889]
  TGFBRAP1 (104027202): transforming growth factor-beta receptor-associated protein 1 [K20177]
  VPS11 (104036289): vacuolar protein sorting-associated protein 11 homolog [K20179]
  VPS18 (104029416): vacuolar protein sorting-associated protein 18 homolog [K20181]
  VPS33A (104030651): vacuolar protein sorting-associated protein 33A [K20182]
  RAB14 (104025416): ras-related protein Rab-14 [K07881]
  VPS39 (104032130): LOW QUALITY PROTEIN: vam6/Vps39-like protein [K20183]
  VPS41 (104026967): vacuolar protein sorting-associated protein 41 homolog [K20184]
  RAB7A (104025955): ras-related protein Rab-7a isoform X1 [K07897; EC 3.6.5.2]
  RAB7B (104033713): ras-related protein Rab-7b [K07898]
  104029405: lysosomal amino acid transporter 1 homolog [K23678]
  SLC66A1 (104038433): lysosomal amino acid transporter 1 homolog [K23678]
  ARG2 (104033649): arginase-2, mitochondrial [K01476; EC 3.5.3.1]
  ODC1 (104025166): ornithine decarboxylase [K01581; EC 4.1.1.17]
  CH25H (104038165): cholesterol 25-hydroxylase [K10223; EC 1.14.99.38]
  NR1H3 (104032592): oxysterols receptor LXR-alpha [K08536]
  CPT1A (104038955): carnitine O-palmitoyltransferase 1, liver isoform [K08765; EC 2.3.1.21]
  UQCRFS1 (104031417): cytochrome b-c1 complex subunit Rieske, mitochondrial [K00411; EC 7.1.1.8]
  SIRT1 (104030674): NAD-dependent protein deacetylase sirtuin-1 [K11411; EC 2.3.1.286]
  PBX1 (104036650): pre-B-cell leukemia transcription factor 1-like [K09355]
  IL10 (104030939): interleukin-10 [K05443]
  LIPA (104024793): putative lysosomal acid lipase/cholesteryl ester hydrolase [K01052; EC 3.1.1.13]
  104032393: lysosomal acid lipase/cholesteryl ester hydrolase-like [K01052; EC 3.1.1.13]
  PLA2G15 (104028401): LOW QUALITY PROTEIN: group XV phospholipase A2 [K06129; EC 3.1.1.5]
  PPARD (104029846): peroxisome proliferator-activated receptor delta isoform X1 [K04504]
  SLC2A1 (104034700): solute carrier family 2, facilitated glucose transporter member 1 [K07299]
  SLC16A1 (104029544): LOW QUALITY PROTEIN: monocarboxylate transporter 1 [K08179]
  SGK1 (104025225): serine/threonine-protein kinase Sgk1 isoform X1 [K13302; EC 2.7.11.1]
  CD47 (104036907): leukocyte surface antigen CD47 [K06266]
  PECAM1 (104031869): platelet endothelial cell adhesion molecule-like [K06471]
  PTPN6 (104030230): tyrosine-protein phosphatase non-receptor type 6 [K05697; EC 3.1.3.48]
  104028853: tyrosine-protein phosphatase non-receptor type 11-like [K07293; EC 3.1.3.48]
  PTPN11 (104030641): tyrosine-protein phosphatase non-receptor type 11 [K07293; EC 3.1.3.48]

The pathway described above: Efferocytosis - Pelecanus crispus (Dalmatian pelican)
KEGG pathway pcri04148
Class: Cellular Processes > Transport and catabolism
